A KEGG organism pathway
Organism: Halorarum salinum (Prokaryotes > Archaea > Methanobacteriota > Halorarum)
Projected from a reference pathway through KEGG orthologs, so not all of it need apply to this organism.
Only part of this genome's gene assignments is listed here.

Genes
* HUG12_06860: peptidylprolyl isomerase [K03767; EC 5.2.1.8]

This pathway is Cationic antimicrobial peptide (CAMP) resistance - Halorarum salinum.
KEGG pathway halu01503
Class: Human Diseases > Drug resistance: antimicrobial
